Fatty acid beta-oxidation in Salisediminibacterium beveridgei

Class: Lipid metabolism. Proteins placed by automatic annotation (unreviewed entries).

Member: 3-hydroxyacyl-CoA dehydrogenase (EC 1.1.1.35). Genes: fadN (BBEV_0607, A0A1D7QSK3)
  a (3S)-3-hydroxyacyl-CoA + NAD(+) = a 3-oxoacyl-CoA + NADH + H(+) [RHEA:22432]
